Pathway: ribose 5-phosphate isomerase deficiency pathway
Species: Heterocephalus glaber
Database: Rat Genome Database Pathway Ontology annotations
Description: A disorder due to alteration in the pentose phosphate metabolic pathway.
Identifier: PW:0001704
Parent terms: is a inborn error of carbohydrate metabolism pathway
Evidence codes: ISO sequence orthology

Genes annotated directly: ISO from SMPDB (15):
Aldoa, Dera, Fbp1, G6pd, Gpi, Pfkl, Pgd, Pgls, Pgm1, Prps1l1, Rbks, Rpe, Rpia, Taldo1, Tkt
